Activation of pre-replication complex

Organism: Phyllostachys edulis
Source: Plant Reactome R-PED-9645850

Inferred computationally, by protein orthology, from the curated rice pathway; names of forms and residue numbers follow that pathway's proteins.

Parent pathway: G1/S transition

Steps, following the curated links (steps without a link are placed after those that make their inputs):

1. Association of TOPBP1 with CDC45
Inputs: PH01000053G1360 + Homologues of TOPBP1
Outputs: TOPBP1:CDC45
Takes place in: nucleoplasm
Where:
  Homologues of TOPBP1 = any of PH01000181G0130, PH01005326G0080
  TOPBP1:CDC45 = complex of PH01000053G1360, Homologues of TOPBP1
Next: step 2

2. Recruitment of CDC45
Inputs: MCM10:active pre-RC + TOPBP1:CDC45 [nucleoplasm]
Outputs: MCM10:active pre-RC:CDC45:TOPBP1 [nucleoplasm]
Where:
  MCM10:active pre-RC = complex of MCM2-7, origin of replication, Ghost homologue of MCM10, ORC1-6
  MCM2-7 = complex of 4 Homologues of MCM2, PH01002819G0060, Homologues of MCM4
  Homologues of MCM2 = any of PH01001655G0240, PH01000003G3960, PH01000026G0870, PH01001655G0220
  Homologues of MCM4 = any of PH01002707G0030, PH01001788G0050
  ORC1-6 = complex of Homologues of ORC1, Homologues of ORC2, PH01000147G0600, PH01001548G0260, PH01001042G0160, Homologues of ORC6
  Homologues of ORC1 = any of PH01000119G0780, PH01003181G0020
  Homologues of ORC2 = any of PH01002183G0230, PH01000115G0930
  Homologues of ORC6 = any of PH01000064G1610, PH01000068G1490
  MCM10:active pre-RC:CDC45:TOPBP1 = complex of TOPBP1:CDC45, MCM10:active pre-RC
Next: step 3

3. Association of RPA proteins with Pre-RC at origin
Inputs: MCM10:active pre-RC:CDC45:TOPBP1 + RPA-B + RPA-C
Outputs: MCM10:active pre-RC:CDC45:TOPBP1:RPA-BC
Takes place in: nucleoplasm
Where:
  RPA-B = complex of Homologues of RPA1B, Homologues of RPA2A, PH01000632G0450
  Homologues of RPA1B = any of PH01000531G0740, PH01000106G0360
  Homologues of RPA2A = any of PH01001025G0190, PH01000140G0150
  RPA-C = complex of PH01000632G0450, Homologues of RPA1C, Ghost homologue of RPA2C
  Homologues of RPA1C = any of PH01000078G0530, PH01002101G0340, PH01000692G0600, PH01000949G0380
  MCM10:active pre-RC:CDC45:TOPBP1:RPA-BC = complex of MCM10:active pre-RC:CDC45:TOPBP1, RPA-B, RPA-C

4. Displacement of CDC6 from pre-replication complex
Inputs: Pre-RC
Outputs: Origin:ORC:MCM2-7 + Homologues of CDC6
Takes place in: nucleoplasm
Where:
  Pre-RC = complex of 2 MCM2-7, ORC1-6, Homologues of CDC6
  Homologues of CDC6 = any of PH01000090G0560, PH01000004G3260
  Origin:ORC:MCM2-7 = complex of 2 MCM2-7, Origin of replication:ORC1-6
  Origin of replication:ORC1-6 = complex of ORC1-6, origin of replication
Follows, from another pathway: Loading of MCM2-7 (in Assembly of pre-replication complex)

Members (30): PH01000003G3960, PH01000004G3260, PH01000026G0870, PH01000053G1360, PH01000064G1610, PH01000068G1490, PH01000078G0530, PH01000090G0560, PH01000106G0360, PH01000115G0930, PH01000119G0780, PH01000140G0150, PH01000147G0600, PH01000181G0130, PH01000531G0740, PH01000632G0450, PH01000692G0600, PH01000949G0380, PH01001025G0190, PH01001042G0160, PH01001548G0260, PH01001655G0220, PH01001655G0240, PH01001788G0050, PH01002101G0340, PH01002183G0230, PH01002707G0030, PH01002819G0060, PH01003181G0020, PH01005326G0080